# Ptprc
Organism: Rattus norvegicus (translated from human by orthology)
Modification: dephosphorylation
Protein name: Receptor-type tyrosine-protein phosphatase C

Substrates and sites (the sources may list a subunit or partner of the modifying enzyme):
1. Jak2: Tyr1007 [SIGNOR; PMID 11201744]; Tyr1008 [SIGNOR; PMID 11201744]
2. Lck: Tyr394 [SIGNOR; PMID 11259588]
3. Lyn: Tyr397 [HPRD, SIGNOR; PMID 10415030]; Tyr508 [HPRD; PMID 10415030]
4. Skap1: Tyr236 [SIGNOR; PMID 11909961]